# Citrate cycle (TCA cycle) - Pseudomonas berkeleyensis MSPm1
KEGG pathway pber00020
Organism: Pseudomonas berkeleyensis MSPm1
The steps and any description are KEGG's general ones. This genome's genes are matched to them by orthology.
Only part of this genome's gene assignments is listed here.
Class: Metabolism > Carbohydrate metabolism

Reactions
  Enzyme N6-(dihydrolipoyl)lysine <=> Enzyme N6-(lipoyl)lysine. Enzyme N6-(dihydrolipoyl)lysine + NAD+ <=> Enzyme N6-(lipoyl)lysine + NADH + H+ (R07618, EC 1.8.1.4). Catalysed by dihydrolipoyl dehydrogenase: lpdA (HS968_06460), lpdA (HS968_12735).
  Succinyl-CoA <=> Succinate. ATP + Succinate + CoA <=> ADP + Orthophosphate + Succinyl-CoA (R00405, EC 6.2.1.5). Catalysed by succinyl-CoA synthetase alpha subunit: sucD (HS968_12745); succinyl-CoA synthetase beta subunit: sucC (HS968_12740).
